Tryptophan metabolism in Capsella rubella

Organism: Capsella rubella. PlantSEED functional roles with their genes and reactions; genes were assigned by protein similarity to curated Arabidopsis enzymes.

Anthranilate synthase, amidotransferase component (EC 4.1.3.27)
  genes: Carubv10009928m
  L-Glutamine + Chorismate => Pyruvate + L-Glutamate + H+ + Anthranilate
Anthranilate synthase, aminase component (EC 4.1.3.27)
  genes: Carubv10019104m, Carubv10000652m, Carubv10000538m
  L-Glutamine + Chorismate => Pyruvate + L-Glutamate + H+ + Anthranilate
Anthranilate phosphoribosyltransferase (EC 2.4.2.18)
  genes: Carubv10000975m
  Anthranilate + PRPP => PPi + N-5-phosphoribosyl-anthranilate
Phosphoribosylanthranilate isomerase (EC 5.3.1.24)
  genes: Carubv10001692m
  N-5-phosphoribosyl-anthranilate <=> 1-(2-carboxyphenylamino)-1-deoxyribulose 5-phosphate
Indole-3-glycerol phosphate synthase (EC 4.1.1.48)
  genes: Carubv10013857m, Carubv10026588m
  H+ + 1-(2-carboxyphenylamino)-1-deoxyribulose 5-phosphate => H2O + CO2 + Indoleglycerol phosphate
Tryptophan synthase alpha chain (EC 4.2.1.20)
  genes: Carubv10017672m
  Indoleglycerol phosphate <=> Glyceraldehyde3-phosphate + indol
Tryptophan synthase beta chain (EC 4.2.1.20)
  genes: Carubv10009064m, Carubv10026347m, Carubv10004733m
  L-Serine + indol => H2O + L-Tryptophan

Class: Amino acids

MetaCyc pathways covered: L-tryptophan biosynthesis